# Tryptophan metabolism - Natronococcus occultus
KEGG pathway nou00380
Organism: Natronococcus occultus (Prokaryotes > Archaea > Methanobacteriota > Natronococcus)
Projected from a reference pathway through KEGG orthologs, so not all of it need apply to this organism.
Class: Metabolism > Amino acid metabolism

[Reactions]
- L-Tryptophan => Indole. L-Tryptophan + H2O <=> Indole + Pyruvate + Ammonia (R00673, EC 4.1.99.1). Catalysed by tryptophanase: Natoc_0009.
- 3-Hydroxyanthranilate => Cinnavalininate. 2 3-Hydroxyanthranilate + 4 Oxygen <=> Cinnavalininate + 2 Superoxide + 2 Hydrogen peroxide + 2 H+ (R02670, EC 1.11.1.21, 1.11.1.6). Catalysed by catalase: Natoc_3642; catalase-peroxidase: Natoc_1164, Natoc_2781.
- Indole-3-acetaldehyde => Indole-3-acetate. Indole-3-acetaldehyde + NAD+ + H2O <=> Indole-3-acetate + NADH + H+ (R02678, EC 1.2.1.3). Catalysed by aldehyde dehydrogenase (NAD+): Natoc_0759, Natoc_2036, Natoc_3322, Natoc_4346.
- (Indol-3-yl)acetamide => Indole-3-acetate. (Indol-3-yl)acetamide + H2O <=> Indole-3-acetate + Ammonia (R03096, EC 3.5.1.4). Catalysed by amidase: Natoc_0309, Natoc_0588, Natoc_0755, Natoc_1216, Natoc_1891, Natoc_2013, Natoc_2312, Natoc_4130.
- 3-Hydroxykynurenamine => 4,8-Dihydroxyquinoline. 3-Hydroxykynurenamine + Oxygen <=> 4,8-Dihydroxyquinoline + Ammonia + Hydrogen peroxide (R04907, EC 1.4.3.4). Catalysed by monoamine oxidase: Natoc_0578.
- 2-Oxoadipate => Glutaryl-CoA. 2-Oxoadipate + CoA + NAD+ <=> Glutaryl-CoA + CO2 + NADH + H+ (R01933, EC 1.2.1.-). Catalysed by dihydrolipoyl dehydrogenase: Natoc_3843, Natoc_4336.
- Glutaryl-CoA => Crotonoyl-CoA. Glutaryl-CoA + Electron-transferring flavoprotein <=> Crotonoyl-CoA + Reduced electron-transferring flavoprotein + CO2 (R02488, EC 1.3.8.6). Catalysed by glutaryl-CoA dehydrogenase: Natoc_0347.
- Acetoacetyl-CoA => Acetyl-CoA. 2 Acetyl-CoA <=> CoA + Acetoacetyl-CoA (R00238, EC 2.3.1.9). Catalysed by acetyl-CoA C-acetyltransferase: Natoc_0546, Natoc_0758, Natoc_1525, Natoc_2893, Natoc_3210, Natoc_4292.
- 5-Hydroxykynurenamine => 4,6-Dihydroxyquinoline. 5-Hydroxykynurenamine + H2O + Oxygen <=> 4,6-Dihydroxyquinoline + Ammonia + Hydrogen peroxide + H2O (R04908, EC 1.4.3.4). Catalysed by monoamine oxidase: Natoc_0578.
- Serotonin => 5-Hydroxyindoleacetaldehyde. Serotonin + H2O + Oxygen <=> 5-Hydroxyindoleacetaldehyde + Ammonia + Hydrogen peroxide (R02908, EC 1.4.3.4). Catalysed by monoamine oxidase: Natoc_0578.
- 5-Hydroxyindoleacetaldehyde => 5-Hydroxyindoleacetate. 5-Hydroxyindoleacetaldehyde + NAD+ + H2O <=> 5-Hydroxyindoleacetate + H+ + NADH (R04903, EC 1.2.1.3). Catalysed by aldehyde dehydrogenase (NAD+): Natoc_0759, Natoc_2036, Natoc_3322, Natoc_4346.
- Tryptamine => Indole-3-acetaldehyde. Tryptamine + H2O + Oxygen <=> Indole-3-acetaldehyde + Ammonia + Hydrogen peroxide (R02173, EC 1.4.3.4). Catalysed by monoamine oxidase: Natoc_0578.
